Organism: Equus caballus. Proteins placed by automatic annotation (unreviewed entries).

Member: sulfite oxidase (EC 1.8.3.1). Genes: SUOX (F6UC66)
  sulfite + O2 + H2O = sulfate + H2O2 [RHEA:24600]

Pathway: sulfur metabolism (energy metabolism) in Equus caballus.
